G._dulcis_model (Drrachelmoore/Gloeocapsopsis_dulcis-GEM): Valine, leucine and isoleucine biosynthesis
Organism: Gloeocapsopsis dulcis
13 reactions.
The model file names no subsystems; reactions are grouped by the subsystem or pathway that their identifiers have in BiGG, VMH, KEGG or MetaCyc, so a group may be only a fragment of its pathway.

- H2O + Pyruvate + Acetyl-CoA => CoA + H+ + D-Citramalate in the cytosol. rxn05109 (EC 2.3.1.182), no gene assigned.
- Pyruvate + H+ + 2-Oxobutyrate => CO2 + 2-Aceto-2-hydroxybutanoate in the cytosol. pyruvate:2-oxobutanoate acetaldehydetransferase (decarboxylating) (EC 2.2.1.6), no gene assigned.
- 2-Aceto-2-hydroxybutanoate => (R)-3-Hydroxy-3-methyl-2-oxopentanoate in the cytosol. (S)-2-Aceto-2-hydroxybutanoate:NADP+ oxidoreductase (isomerizing) (EC 1.1.1.86, 5.4.99.3), no gene assigned.
- NADP + 2,3-Dihydroxy-3-methylvalerate <=> NADPH + H+ + (R)-3-Hydroxy-3-methyl-2-oxopentanoate in the cytosol. (R)-2,3-Dihydroxy-3-methylpentanoate:NADP+ oxidoreductase (isomerizing) (EC 1.1.1.86), no gene assigned.
- NADH + CO2 + 2-Oxobutyrate <=> NAD + D-erythro-3-Methylmalate in the cytosol. (2R,3S)-3-methylmalate:NAD+ oxidoreductase (EC 1.1.1.85), no gene assigned.
- NADP + 2,3-Dihydroxy-isovalerate <=> NADPH + H+ + 2-Oxo-3-hydroxyisovalerate in the cytosol. (R)-2,3-Dihydroxy-3-methylbutanoate:NADP+ oxidoreductase (isomerizing) (EC 1.1.1.86), no gene assigned.
- Pyruvate + L-Valine <=> L-Alanine + 3-Methyl-2-oxobutanoate in the cytosol. L-Valine:pyruvate aminotransferase (EC 2.6.1.66), no gene assigned.
- H2O + Acetyl-CoA + 3-Methyl-2-oxobutanoate => CoA + H+ + 2-Isopropylmalate in the cytosol. acetyl-CoA:3-methyl-2-oxobutanoate C-acetyltransferase (thioester-hydrolysing, carboxymethyl-forming) (EC 2.3.3.13, 4.1.3.12), no gene assigned.
- 2-Isopropylmalate <=> H2O + 2-Isopropylmaleate in the cytosol. 2-Isopropylmalate hydro-lyase (EC 4.2.1.33), no gene assigned.
- 3-Isopropylmalate <=> H2O + 2-Isopropylmaleate in the cytosol. 3-Isopropylmalate hydro-lyase (EC 4.2.1.33), no gene assigned.
- NAD + 3-Isopropylmalate <=> NADH + H+ + 2-isopropyl-3-oxosuccinate in the cytosol. 3-Isopropylmalate:NAD+ oxidoreductase (EC 1.1.1.85), no gene assigned.
- H+ + 2-isopropyl-3-oxosuccinate => CO2 + 4MOP in the cytosol. 2-Oxo-4-methyl-3-carboxypentanoate decarboxylation, no gene assigned.
- 2,3-Dihydroxy-3-methylvalerate => H2O + 3MOP in the cytosol. (R)-2,3-Dihydroxy-3-methylpentanoate hydro-lyase (EC 4.2.1.9), no gene assigned.